# Cell division > mitochondrion/peroxisome binary fission > regulatory GTPase (MIRO)

Organism: Oryza sativa Japonica Group
Source: MapMan bin assignment (MapMan store resource 541)

Genes assigned to this bin (3):
- LOC107276769 (mitochondrial Rho GTPase 1)
- LOC4334534 (mitochondrial Rho GTPase 1)
- LOC_Os01g62570

Identifier: 13.6.4
Parent bin: Cell division > mitochondrion/peroxisome binary fission
